Candidatus Methylopumilus universalis MMS-RII-56
================================================

Carbohydrate-active enzymes of this genome, by CAZy family (locus or protein name [GenBank protein]).
Taxonomy ID: 2588536
Lineage: cellular organisms; Bacteria; Pseudomonadati; Pseudomonadota; Betaproteobacteria; Nitrosomonadales; Methylophilaceae; Candidatus Methylopumilus
Glycoside Hydrolases (GH) in 4 proteins; GlycosylTransferases (GT) in 26 proteins; Carbohydrate Esterases (CE) in 1 proteins; Carbohydrate-Binding Modules (CBM) in 1 proteins

GH3
  FIT82_02200 (NagZ) [QDC81309.1]
GH102
  FIT82_06360 [QDC82060.1]
GHnc
  FIT82_03625 (MltG) [QDC81572.1]
  FIT82_06235 [QDC82036.1]
GT2
  FIT82_06685 [QDC82123.1]
  FIT82_04115 [QDC81655.1]
  FIT82_04205 (fragment) [QDC81671.1]
  FIT82_03390 [QDC81528.1]
  FIT82_05290 [QDC81862.1]
  FIT82_03380 (fragment) [QDC82180.1]
  FIT82_04265 [QDC81681.1]
  FIT82_03375 [QDC81526.1]
  FIT82_04165 [QDC81664.1]
GT4
  FIT82_04680 [QDC81753.1]
  FIT82_04650 [QDC81747.1]
GT9
  FIT82_03385 [QDC81527.1]
  FIT82_04835 (WaaF) [QDC81782.1]
  FIT82_00680 [QDC81027.1]
  FIT82_04855 (WaaC) [QDC81786.1]
GT19
  FIT82_03550 (LpxB) [QDC81557.1]
GT28
  FIT82_05550 (MurG) [QDC81912.1]
GT30
  FIT82_06410 [QDC82070.1]
GT41
  FIT82_03725 [QDC81589.1]
GT51
  FIT82_06115 [QDC82012.1]
  FIT82_06055 (MtgA) [QDC82211.1]
GT104
  FIT82_03055 [QDC81464.1]
GT119
  FIT82_06230 (RodA) [QDC82035.1]
  FIT82_05555 (FtsW) [QDC81913.1]
GT121
  FIT82_03370 [QDC81525.1]
GTnc
  FIT82_03365 [QDC81524.1]
CE11
  FIT82_05515 [QDC81905.1]
CBM50
  FIT82_02230 [QDC81313.1]